Organism: Paracidovorax anthurii. Proteins placed by automatic annotation (unreviewed entries).

Sub-pathway: acetoacetate and fumarate from L-phenylalanine
Step 1 of 6: phenylalanine 4-monooxygenase (EC 1.14.16.1). Genes: AX018_10709 (A0A328YIT7)
  (6R)-L-erythro-5,6,7,8-tetrahydrobiopterin + L-phenylalanine + O2 = (4aS,6R)-4a-hydroxy-L-erythro-5,6,7,8-tetrahydrobiopterin + L-tyrosine [RHEA:20273]

Pathway: L-phenylalanine degradation (amino-acid degradation) in Paracidovorax anthurii.
